Organism: Natrinema salifodinae. Proteins placed by automatic annotation (unreviewed entries).

Sub-pathway: L-homoserine from L-aspartate
Step 1 of 3: aspartate kinase (EC 2.7.2.4). Genes: SAMN05216285_3532 (A0A1I0QG63)
  L-aspartate + ATP = 4-phospho-L-aspartate + ADP [RHEA:23776]

Sub-pathway: O-acetyl-L-homoserine from L-homoserine
Step 1 of 1: homoserine O-acetyltransferase (EC 2.3.1.31). Genes: metXA (SAMN05216285_3633, A0A1I0QJW1)
  L-homoserine + acetyl-CoA = O-acetyl-L-homoserine + CoA [RHEA:13701]

Not placed at a step:
Other members. Genes: metE (SAMN05216285_0467, A0A1I0M5N2), SAMN05216285_2531 (A0A1I0PFV0)

Pathway: L-methionine biosynthesis via de novo pathway (amino-acid biosynthesis) in Natrinema salifodinae.
